# Porphyrin metabolism - Mycolicibacterium celeriflavum
KEGG pathway mcee00860
Organism: Mycolicibacterium celeriflavum (Prokaryotes > Bacteria > Actinomycetota > Mycolicibacterium)
Projected from a reference pathway through KEGG orthologs, so not all of it need apply to this organism.
Class: Metabolism > Metabolism of cofactors and vitamins

Porphyrins are a group of chemical compounds with the backbone ring structure consisting of four linked pyrrole units. Metal complexes of porphyrins, as well as those of corrinoids with the one-carbon shorter ring structure, play important biological roles. They include iron-containing heme, magnesium-containing chlorophyll, nickel-containing coenzyme F430 and cobalt-containing cobamide (such as vitamin B12 coenzyme) as shown in this map.

## Cobalamin biosynthesis, cobyrinate a,c-diamide => cobalamin (module M00122, complete in this genome)
1) Cob(II)yrinate a,c diamide => Adenosyl cobyrinate a,c diamide. 2 ATP + 2 Cob(II)yrinate a,c diamide + [Reduced NADPH---hemoprotein reductase] <=> 2 Triphosphate + 2 Adenosyl cobyrinate a,c diamide + [Oxidized NADPH---hemoprotein reductase] (R12184, EC 2.5.1.17). Catalysed by cob(I)alamin adenosyltransferase: MCEL_46520; cob(I)alamin adenosyltransferase: cobO (MCEL_14470).
2) Adenosyl cobyrinate a,c diamide => Adenosyl cobyrinate hexaamide. Adenosyl cobyrinate a,c diamide + 4 L-Glutamine + 4 ATP + 4 H2O <=> Adenosyl cobyrinate hexaamide + 4 L-Glutamate + 4 Orthophosphate + 4 ADP (R05225, EC 6.3.5.10). Catalysed by adenosylcobyric acid synthase: cobQ (MCEL_14670).
3) Adenosyl cobyrinate hexaamide => Adenosyl cobinamide. ATP + Adenosyl cobyrinate hexaamide + (R)-1-Aminopropan-2-ol <=> ADP + Orthophosphate + Adenosyl cobinamide (R07302, EC 6.3.1.10). Catalysed by adenosylcobinamide-phosphate synthase: cobD (MCEL_03540).
4) Adenosyl cobinamide => Adenosyl cobinamide phosphate. Adenosyl cobinamide + ATP <=> Adenosyl cobinamide phosphate + ADP (R05221, EC 2.7.1.156). Catalysed by adenosylcobinamide kinase / adenosylcobinamide-phosphate guanylyltransferase: cobU (MCEL_03980). Alternatively: Adenosyl cobinamide + GTP <=> Adenosyl cobinamide phosphate + GDP (R06558, EC 2.7.1.156). Catalysed by adenosylcobinamide kinase / adenosylcobinamide-phosphate guanylyltransferase: cobU.
Alternative to steps 3-4: Adenosyl cobyrinate hexaamide => Adenosyl cobinamide phosphate. Adenosyl cobyrinate hexaamide + D-1-Aminopropan-2-ol O-phosphate + ATP <=> Adenosyl cobinamide phosphate + ADP + Orthophosphate (R06529, EC 6.3.1.10). Catalysed by adenosylcobinamide-phosphate synthase: cobD.
5) Adenosyl cobinamide phosphate => Adenosine-GDP-cobinamide. Adenosyl cobinamide phosphate + GTP <=> Adenosine-GDP-cobinamide + Diphosphate (R05222, EC 2.7.7.62). Catalysed by adenosylcobinamide kinase / adenosylcobinamide-phosphate guanylyltransferase: cobU.
6) New starting compound: Dimethylbenzimidazole => N1-(5-Phospho-alpha-D-ribosyl)-5,6-dimethylbenzimidazole. Nicotinate D-ribonucleotide + Dimethylbenzimidazole <=> Nicotinate + N1-(5-Phospho-alpha-D-ribosyl)-5,6-dimethylbenzimidazole + H+ (R04148, EC 2.4.2.21). Catalysed by nicotinate-nucleotide--dimethylbenzimidazole phosphoribosyltransferase: cobT (MCEL_03970).
7) N1-(5-Phospho-alpha-D-ribosyl)-5,6-dimethylbenzimidazole => alpha-Ribazole. N1-(5-Phospho-alpha-D-ribosyl)-5,6-dimethylbenzimidazole + H2O <=> alpha-Ribazole + Orthophosphate (R04594, EC 3.1.3.73). Catalysed by ribonuclease H / adenosylcobalamin/alpha-ribazole phosphatase: MCEL_03610.
8) Adenosine-GDP-cobinamide + alpha-Ribazole => Cobamide coenzyme. Cobamide coenzyme + GMP <=> Adenosine-GDP-cobinamide + alpha-Ribazole (R05223, EC 2.7.8.26). Catalysed by adenosylcobinamide-GDP ribazoletransferase: cobS (MCEL_03960).

## Heme biosynthesis, bacteria, glutamyl-tRNA => coproporphyrin III => heme (module M00926, complete in this genome)
1) L-Glutamyl-tRNA(Glu) => (S)-4-Amino-5-oxopentanoate. L-Glutamyl-tRNA(Glu) + NADPH + H+ <=> (S)-4-Amino-5-oxopentanoate + tRNA(Glu) + NADP+ (R04109, EC 1.2.1.70). Catalysed by glutamyl-tRNA reductase: hemA (MCEL_26940).
2) (S)-4-Amino-5-oxopentanoate => 5-Aminolevulinate. 5-Aminolevulinate <=> (S)-4-Amino-5-oxopentanoate (R02272, EC 5.4.3.8). Catalysed by glutamate-1-semialdehyde 2,1-aminomutase: hemL (MCEL_26750).
3) 5-Aminolevulinate => Porphobilinogen. 2 5-Aminolevulinate <=> Porphobilinogen + 2 H2O (R00036, EC 4.2.1.24). Catalysed by porphobilinogen synthase: hemB (MCEL_26910).
4) Porphobilinogen => Hydroxymethylbilane. 4 Porphobilinogen + H2O <=> Hydroxymethylbilane + 4 Ammonia (R00084, EC 2.5.1.61). Catalysed by hydroxymethylbilane synthase: hemC (MCEL_26930).
5) Hydroxymethylbilane => Uroporphyrinogen III. Hydroxymethylbilane <=> Uroporphyrinogen III + H2O (R03165, EC 4.2.1.75). Catalysed by uroporphyrinogen-III synthase: MCEL_29600; uroporphyrinogen III methyltransferase / synthase: hemD (MCEL_26920).
6) Uroporphyrinogen III => Coproporphyrinogen III. Uroporphyrinogen III <=> Coproporphyrinogen III + 4 CO2 (R03197, EC 4.1.1.37). Catalysed by uroporphyrinogen decarboxylase: hemE (MCEL_12990).
7) Coproporphyrinogen III => Coproporphyrin III. Coproporphyrinogen III + 3 Oxygen <=> Coproporphyrin III + 3 Hydrogen peroxide (R04178, EC 1.3.3.15). Catalysed by protoporphyrinogen/coproporphyrinogen III oxidase: hemG (MCEL_12980).
8) Coproporphyrin III => Fe-coproporphyrin III. Fe-coproporphyrin III + 2 H+ <=> Coproporphyrin III + Fe2+ (R11329, EC 4.99.1.9). Catalysed by protoporphyrin/coproporphyrin ferrochelatase: hemH (MCEL_10880).
9) Fe-coproporphyrin III => Heme. Fe-coproporphyrin III + 2 Hydrogen peroxide <=> Heme + 2 CO2 + 4 H2O (R11522, EC 1.3.98.5). Catalysed by hydrogen peroxide-dependent heme synthase: MCEL_12970.

## Siroheme biosynthesis, glutamyl-tRNA => siroheme (module M00846, complete in this genome)
1) L-Glutamyl-tRNA(Glu) => (S)-4-Amino-5-oxopentanoate. Reaction R04109 (hemA), as in step 1 of module M00926.
2) (S)-4-Amino-5-oxopentanoate => 5-Aminolevulinate. Reaction R02272 (hemL), as in step 2 of module M00926.
3) 5-Aminolevulinate => Porphobilinogen. Reaction R00036 (hemB), as in step 3 of module M00926.
4) Porphobilinogen => Hydroxymethylbilane. Reaction R00084 (hemC), as in step 4 of module M00926.
5) Hydroxymethylbilane => Uroporphyrinogen III. Reaction R03165 (MCEL_29600, hemD), as in step 5 of module M00926.
6) Uroporphyrinogen III => Precorrin 2. 2 S-Adenosyl-L-methionine + Uroporphyrinogen III <=> 2 S-Adenosyl-L-homocysteine + Precorrin 2 (R03194, EC 2.1.1.107). Catalysed by uroporphyrin-III C-methyltransferase / precorrin-2 dehydrogenase / sirohydrochlorin ferrochelatase: cobA (MCEL_14450); uroporphyrinogen III methyltransferase / synthase: hemD.
7) Precorrin 2 => Sirohydrochlorin. Precorrin 2 + NAD+ <=> Sirohydrochlorin + NADH + H+ (R03947, EC 1.3.1.76). Catalysed by uroporphyrin-III C-methyltransferase / precorrin-2 dehydrogenase / sirohydrochlorin ferrochelatase: cobA.
8) Sirohydrochlorin => Siroheme. Siroheme + 2 H+ <=> Fe2+ + Sirohydrochlorin (R02864, EC 4.99.1.4). Catalysed by uroporphyrin-III C-methyltransferase / precorrin-2 dehydrogenase / sirohydrochlorin ferrochelatase: cobA.

## Cobalamin biosynthesis, aerobic, uroporphyrinogen III => precorrin 2 => cobyrinate a,c-diamide (module M00925, partly present)
1) Uroporphyrinogen III => Precorrin 2. Reaction R03194 (cobA, hemD), as in step 6 of module M00846.
2) Precorrin 2 => Precorrin 3A. S-Adenosyl-L-methionine + Precorrin 2 <=> S-Adenosyl-L-homocysteine + Precorrin 3A + H+ (R03948, EC 2.1.1.130). Catalysed by precorrin-2 C20-methyltransferase / precorrin-3B C17-methyltransferase: MCEL_05490.
3) Precorrin 3A => Precorrin 3B. Precorrin 3A + Oxygen + NADH + H+ <=> Precorrin 3B + NAD+ + H2O (R05217, EC 1.14.13.83). Catalysed by precorrin-3B synthase: cobG (MCEL_05510).
4) Precorrin 3B => Precorrin 4. S-Adenosyl-L-methionine + Precorrin 3B <=> S-Adenosyl-L-homocysteine + Precorrin 4 (R05180, EC 2.1.1.131). Catalysed by precorrin-2 C20-methyltransferase / precorrin-3B C17-methyltransferase: MCEL_05490.
5) Precorrin 4 => Precorrin 5. S-Adenosyl-L-methionine + Precorrin 4 <=> S-Adenosyl-L-homocysteine + Precorrin 5 (R05181, EC 2.1.1.133). Catalysed by precorrin-4/cobalt-precorrin-4 C11-methyltransferase: cobM (MCEL_05430).
6) Precorrin 5 => Precorrin 6X. Precorrin 6X + Acetate + S-Adenosyl-L-homocysteine <=> Precorrin 5 + S-Adenosyl-L-methionine + H2O (R05219, EC 2.1.1.152). Catalysed by precorrin-6A synthase: cobF (MCEL_41950).
7) Precorrin 6X => Precorrin 6Y. Precorrin 6Y + NADP+ <=> Precorrin 6X + NADPH + H+ (R05150, EC 1.3.1.54). Catalysed by precorrin-6A/cobalt-precorrin-6A reductase: cobK (MCEL_05440).
8) Precorrin 6Y => Precorrin 8X. 2 S-Adenosyl-L-methionine + Precorrin 6Y <=> 2 S-Adenosyl-L-homocysteine + Precorrin 8X + CO2 (R05149, EC 2.1.1.132). Catalysed by precorrin-6B C5,15-methyltransferase / cobalt-precorrin-6B C5,C15-methyltransferase: cobL (MCEL_05420).
9) Precorrin 8X <=> Hydrogenobyrinate (R05177, EC 5.4.99.61). Catalysed by precorrin-8X/cobalt-precorrin-8 methylmutase: cobH (MCEL_05500).
10) Hydrogenobyrinate => Hydrogenobyrinate a,c diamide. Hydrogenobyrinate + 2 L-Glutamine + 2 ATP + 2 H2O <=> Hydrogenobyrinate a,c diamide + 2 Orthophosphate + 2 L-Glutamate + 2 ADP (R05224, EC 6.3.5.9). Catalysed by cobyrinic acid a,c-diamide synthase: cobB_2 (MCEL_14460).
11) Hydrogenobyrinate a,c diamide => Cob(II)yrinate a,c diamide. Hydrogenobyrinate a,c diamide + Cobalt ion + ATP + H2O <=> Cob(II)yrinate a,c diamide + Orthophosphate + ADP + H+ (R05227, EC 6.6.1.2). Catalysed by cobaltochelatase CobN: cobN (MCEL_05580).

## Heme biosynthesis, plants and bacteria, glutamate => heme (module M00121, partly present)
1) L-Glutamate => L-Glutamyl-tRNA(Glu). tRNA(Glu) + L-Glutamate + ATP <=> L-Glutamyl-tRNA(Glu) + Diphosphate + AMP (R05578, EC 6.1.1.17). Catalysed by glutamyl-tRNA synthetase: gltX_1 (MCEL_16390), gltX_2 (MCEL_34850).
2) L-Glutamyl-tRNA(Glu) => (S)-4-Amino-5-oxopentanoate. Reaction R04109 (hemA), as in step 1 of module M00926.
3) (S)-4-Amino-5-oxopentanoate => 5-Aminolevulinate. Reaction R02272 (hemL), as in step 2 of module M00926.
4) 5-Aminolevulinate => Porphobilinogen. Reaction R00036 (hemB), as in step 3 of module M00926.
5) Porphobilinogen => Hydroxymethylbilane. Reaction R00084 (hemC), as in step 4 of module M00926.
6) Hydroxymethylbilane => Uroporphyrinogen III. Reaction R03165 (MCEL_29600, hemD), as in step 5 of module M00926.
7) Uroporphyrinogen III => Coproporphyrinogen III. Reaction R03197 (hemE), as in step 6 of module M00926.
8) Coproporphyrinogen III => Protoporphyrinogen IX. Reaction R03220 or R06895. No gene is listed for this step.
9) Protoporphyrinogen IX => Protoporphyrin. Protoporphyrinogen IX + 3 Oxygen <=> Protoporphyrin + 3 Hydrogen peroxide (R03222, EC 1.3.3.4). Catalysed by protoporphyrinogen/coproporphyrinogen III oxidase: hemG.
10) Protoporphyrin => Heme. Protoporphyrin + Fe2+ <=> Heme + 2 H+ (R00310, EC 4.98.1.1). Catalysed by protoporphyrin/coproporphyrin ferrochelatase: hemH.

## Further reactions
Cobalt-sirohydrochlorin => Cobalt-factor III. Cobalt-sirohydrochlorin + S-Adenosyl-L-methionine <=> Cobalt-factor III + S-Adenosyl-L-homocysteine (R05808, EC 2.1.1.151). Catalysed by precorrin-2 C20-methyltransferase / precorrin-3B C17-methyltransferase: MCEL_05490.
Cobalt-precorrin 4 => Cobalt-precorrin 5A. Cobalt-precorrin 4 + S-Adenosyl-L-methionine <=> Cobalt-precorrin 5A + S-Adenosyl-L-homocysteine (R05810, EC 2.1.1.271). Catalysed by precorrin-4/cobalt-precorrin-4 C11-methyltransferase: cobM.
Cobalt-precorrin 6 => Cobalt-dihydro-precorrin 6. Cobalt-precorrin 6 + NADH + H+ <=> Cobalt-dihydro-precorrin 6 + NAD+ (R05812, EC 1.3.1.106). Catalysed by precorrin-6A/cobalt-precorrin-6A reductase: cobK.
Cobalt-dihydro-precorrin 6 => Cobalt-precorrin 7. Cobalt-dihydro-precorrin 6 + S-Adenosyl-L-methionine <=> Cobalt-precorrin 7 + S-Adenosyl-L-homocysteine + CO2 (R07774, EC 2.1.1.196). Catalysed by precorrin-6B C5,15-methyltransferase / cobalt-precorrin-6B C5,C15-methyltransferase: cobL.
Cobalt-precorrin 7 => Cobalt-precorrin 8. Cobalt-precorrin 7 + S-Adenosyl-L-methionine <=> Cobalt-precorrin 8 + S-Adenosyl-L-homocysteine (R07775, EC 2.1.1.289). Catalysed by precorrin-6B C5,15-methyltransferase / cobalt-precorrin-6B C5,C15-methyltransferase: cobL.
Cobalt-precorrin 8 <=> Cobyrinate (R05814, EC 5.4.99.60). Catalysed by precorrin-8X/cobalt-precorrin-8 methylmutase: cobH.
Cobyrinate => Cob(II)yrinate a,c diamide. Cobyrinate + 2 L-Glutamine + 2 ATP + 2 H2O <=> Cob(II)yrinate a,c diamide + 2 L-Glutamate + 2 ADP + 2 Orthophosphate (R05815, EC 6.3.5.11). Catalysed by cobyrinic acid a,c-diamide synthase: cobB_2.
Cob(I)yrinate a,c diamide => Adenosyl cobyrinate a,c diamide. Cob(I)yrinate a,c diamide + ATP <=> Adenosyl cobyrinate a,c diamide + Triphosphate (R05220, EC 2.5.1.17). Catalysed by cob(I)alamin adenosyltransferase: MCEL_46520; cob(I)alamin adenosyltransferase: cobO.
Uroporphyrinogen I => Coproporphyrinogen I. Uroporphyrinogen I <=> Coproporphyrinogen I + 4 CO2 (R04972, EC 4.1.1.37). Catalysed by uroporphyrinogen decarboxylase: hemE.
Protoporphyrin => Magnesium protoporphyrin. ATP + Protoporphyrin + Magnesium cation + H2O <=> ADP + Orthophosphate + Magnesium protoporphyrin + 2 H+ (R03877, EC 6.6.1.1). Catalysed by magnesium chelatase subunit D: MCEL_14480; magnesium chelatase subunit I: MCEL_42220.
Fe2+ => Fe3+. Oxygen + 4 Fe2+ + 4 H+ <=> 4 Fe3+ + 2 H2O (R00078, EC 1.16.3.1). Catalysed by bacterioferritin: bfr (MCEL_07660).
Biliverdin => Bilirubin. Bilirubin + Oxidised coenzyme F420-(gamma-Glu)n <=> Biliverdin + Reduced coenzyme F420-(gamma-Glu)n (R12481, EC 1.3.98.-). Catalysed by F420H(2)-dependent biliverdin reductase: MCEL_05400.
Heme => Heme O. Heme + H2O + trans,trans-Farnesyl diphosphate <=> Heme O + Diphosphate (R07411, EC 2.5.1.141). Catalysed by heme o synthase: ctaB (MCEL_11180).
Heme O => Heme A. Heme O + H2O + 2 Acceptor <=> Heme A + 2 Reduced acceptor (R07412, EC 1.17.99.9). Catalysed by heme a synthase: MCEL_11150.
Heme => Biliverdin-IX-delta + Fe2+. Heme + 3 Reduced acceptor + 3 Oxygen <=> Biliverdin-IX-delta + CO + Fe2+ + 3 Acceptor + 3 H2O (R11816, EC 1.14.99.58). Catalysed by heme oxygenase (biliverdin-IX-beta and delta-forming): MCEL_30670.
Heme => Biliverdin-IX-beta + Fe2+. Heme + 3 Reduced acceptor + 3 Oxygen <=> Biliverdin-IX-beta + CO + Fe2+ + 3 Acceptor + 3 H2O (R11817, EC 1.14.99.58). Catalysed by heme oxygenase (biliverdin-IX-beta and delta-forming): MCEL_30670.
Cob(I)alamin => Cobamide coenzyme. ATP + Cob(I)alamin <=> Triphosphate + Cobamide coenzyme (R01492, EC 2.5.1.17). Catalysed by cob(I)alamin adenosyltransferase: MCEL_46520; cob(I)alamin adenosyltransferase: cobO.
Cobinamide => Adenosyl cobinamide. ATP + Cobinamide <=> Triphosphate + Adenosyl cobinamide (R07268, EC 2.5.1.17). Catalysed by cob(I)alamin adenosyltransferase: MCEL_46520; cob(I)alamin adenosyltransferase: cobO.

## Compounds on the reference map, across all species
L-Glutamate; Heme; Glycine; L-Threonine; Cobamide coenzyme; 5-Aminolevulinate; Bilirubin; Biliverdin; Cytochrome c; Cob(II)alamin; Siroheme; Cob(I)alamin; Porphobilinogen; Aquacob(III)alamin; Hydroxymethylbilane; Uroporphyrinogen III; Protoporphyrinogen IX; Hemoglobin; Chlorophyllide; Protoporphyrin; Precorrin 2; Uroporphyrin III; 4,5-Dioxopentanoate; Cyanocobalamin; Protochlorophyllide; L-Glutamyl-tRNA(Glu); Transferrin[Fe(II)]2; Dimethylbenzimidazole; Transferrin[Fe(III)]2; (R)-1-Aminopropan-2-ol; Coproporphyrinogen III; Aminoimidazole ribotide; Magnesium protoporphyrin; (S)-4-Amino-5-oxopentanoate; D-1-Aminopropan-2-ol O-phosphate; Magnesium protoporphyrin monomethyl ester; N1-(5-Phospho-alpha-D-ribosyl)-5,6-dimethylbenzimidazole; Chlorophyll a; Chlorophyll b; Uroporphyrinogen I; Uroporphyrin I; Coproporphyrinogen I; Coproporphyrin I; Coproporphyrin III; Precorrin 3A; Cobyrinate; Cobinamide; alpha-Ribazole; Coenzyme F430; Sirohydrochlorin; Apoferritin; Apotransferrin; Oxyhemoglobin; Myoglobin; Cytochrome a; Catalase; Peroxidase; (3Z)-Phycocyanobilin; Bilirubin beta-diglucuronide; L-Urobilinogen; I-Urobilinogen; D-Urobilinogen; L-Urobilin; Urobilin; D-Urobilin; Pheophytin a; Bacteriopheophytin; (3Z)-Phycoerythrobilin; (3Z)-Phytochromobilin; Precorrin 6Y; Precorrin 6X; Hydrogenobyrinate; Precorrin 3B; Precorrin 4; Precorrin 8X; Precorrin 5; Hydrogenobyrinate a,c diamide; Cob(II)yrinate a,c diamide; Cob(I)yrinate a,c diamide; Adenosyl cobyrinate a,c diamide; Adenosyl cobyrinate hexaamide; Adenosyl cobinamide; Adenosyl cobinamide phosphate; Adenosine-GDP-cobinamide; Bacteriochlorophyll a; Bacteriochlorophyll b; Cobalt-sirohydrochlorin; Cobalt-precorrin 4; Cobalt-precorrin 6; Cobalt-dihydro-precorrin 6; Cobalt-precorrin 8; 15,16-Dihydrobiliverdin; 13(1)-Hydroxy-magnesium-protoporphyrin IX 13-monomethyl ester; 13(1)-Oxo-magnesium-protoporphyrin IX 13-monomethyl ester; Divinylprotochlorophyllide; Divinyl chlorophyllide a; Divinylchlorophyll a; Zn-Bacteriochlorophyll a; L-Threonine O-3-phosphate; Fe2+; Fe3+; Heme A; Heme O; Cobalt-precorrin 5A; Cobalt-precorrin 5B; Cobalt-precorrin 7; 7(1)-Hydroxychlorophyllide a; Chlorophyllide b; Cobalt-factor III; Pheophorbide a; Red chlorophyll catabolite; Pyropheophorbide a; Primary fluorescent chlorophyll catabolite; 7(1)-Hydroxychlorophyll a; 3-Vinylbacteriochlorophyllide a; 3-Hydroxyethylbacteriochlorophyllide a; 3-Hydroxyethylchlorophyllide a; Bacteriochlorophyllide a; Bacteriochlorophyllide b; 8-Ethyl-12-methyl-3-vinylbacteriochlorophyllide d; Bacteriochlorophyllide d; Bacteriochlorophyllide c; Bacteriochlorophyll d; Bacteriochlorophyll c; Ferritin; 5-Oxo-delta-bilirubin; Geranylgeranyl bacteriochlorophyllide a; Fe-coproporphyrin III; 8,12-Diethyl-3-vinylbacteriochlorophyllide d; 12-Ethyl-8-propyl-3-vinylbacteriochlorophyllide d; 12-Ethyl-8-isobutyl-3-vinylbacteriochlorophyllide d; 8-Ethyl-12-methylbacteriochlorophyllide d; 8,12-Diethylbacteriochlorophyllide d; 12-Ethyl-8-propylbacteriochlorophyllide d; 12-Ethyl-8-isobutylbacteriochlorophyllide d; Geranylgeranyl bacteriochlorophyllide b; Nickel-sirohydrochlorin; Nickel-sirohydrochlorin a,c-diamide; 15,17(3)-Seco-F430-17(3)-acid; Bacteriochlorophyllide e; Biliverdin-IX-delta; Biliverdin-IX-beta; 5-Hydroxybenzimidazole; 12,18-Didecarboxysiroheme; Dihydro-heme d1; Heme d1; 5-Methoxybenzimidazole; 5-Methoxy-6-methylbenzimidazole

## Modules complete in this genome
Cobalamin biosynthesis, cobyrinate a,c-diamide => cobalamin (M00122)
Siroheme biosynthesis, glutamyl-tRNA => siroheme (M00846)
Heme biosynthesis, bacteria, glutamyl-tRNA => coproporphyrin III => heme (M00926)

## Related pathways
Purine metabolism; Alanine, aspartate and glutamate metabolism; Glycine, serine and threonine metabolism; Riboflavin metabolism
